Organism: Austwickia chelonae NBRC 105200. Proteins placed by automatic annotation (unreviewed entries).

Sub-pathway: UMP from uracil
Step 1 of 1: uracil phosphoribosyltransferase (EC 2.4.2.9). Genes: upp (AUCHE_09_01160, K6UMX9)
  UMP + diphosphate = 5-phospho-alpha-D-ribose 1-diphosphate + uracil [RHEA:13017]

Pathway: UMP biosynthesis via salvage pathway (pyrimidine metabolism) in Austwickia chelonae NBRC 105200.
